Photosynthesis > calvin cycle > ribulose-1,5-bisphosphat carboxylase/oxygenase (RuBisCo) activity > RuBisCo assembly > assembly factor (RAF1)
Oryza sativa ssp. japonica, MapMan bin assignment (PLAZA 5.0)

Identifier: 1.2.1.2.5
Parent bin: Photosynthesis > calvin cycle > ribulose-1,5-bisphosphat carboxylase/oxygenase (RuBisCo) activity > RuBisCo assembly

Genes assigned to this bin (1):
- LOC4348745 (rubisco accumulation factor 1, chloroplastic-like)
